A KEGG organism pathway
Organism: Hydra vulgaris (swiftwater hydra) (Eukaryotes > Animals > other Eumetazoa > Cnidarians)
The steps and any description are KEGG's general ones. This genome's genes are matched to them by orthology.

[Reactions]
* 1D-myo-Inositol 3-phosphate => myo-Inositol. 1D-myo-Inositol 3-phosphate + H2O <=> myo-Inositol + Orthophosphate (R01187, EC 3.1.3.25). Catalysed by myo-inositol-1(or 4)-monophosphatase: LOC100207157 (100207157).
* myo-Inositol + CDP-diacylglycerol => 1-Phosphatidyl-D-myo-inositol. CDP-diacylglycerol + myo-Inositol <=> CMP + 1-Phosphatidyl-D-myo-inositol (R01802, EC 2.7.8.11). Catalysed by CDP-diacylglycerol--inositol 3-phosphatidyltransferase: LOC105844917 (105844917).
* 1-Phosphatidyl-D-myo-inositol => 1,2-Diacyl-sn-glycerol + Inositol 1-phosphate. 1-Phosphatidyl-D-myo-inositol + H2O <=> Inositol 1-phosphate + 1,2-Diacyl-sn-glycerol (R03332, EC 3.1.4.11). Catalysed by phosphatidylinositol phospholipase C, gamma-1: LOC100212273 (100212273); phosphatidylinositol phospholipase C, delta: LOC100198602 (100198602); phosphatidylinositol phospholipase C, beta: plcbh1 (100189549), plcbh2 (100189551), LOC100200484 (100200484).
* Inositol 1-phosphate => myo-Inositol. Inositol 1-phosphate + H2O <=> myo-Inositol + Orthophosphate (R01185, EC 3.1.3.25). Catalysed by myo-inositol-1(or 4)-monophosphatase: LOC100207157.
* 1,2-Diacyl-sn-glycerol => Phosphatidate. ATP + 1,2-Diacyl-sn-glycerol <=> ADP + Phosphatidate (R02240, EC 2.7.1.107). Catalysed by diacylglycerol kinase (ATP): LOC100208324 (100208324), LOC100210703 (100210703), LOC100211621 (100211621), LOC100213305 (100213305).
* Phosphatidate => CDP-diacylglycerol. CTP + Phosphatidate <=> Diphosphate + CDP-diacylglycerol (R01799, EC 2.7.7.41). Catalysed by phosphatidate cytidylyltransferase: LOC100197742 (100197742).
* 1-Phosphatidyl-D-myo-inositol => 1-Phosphatidyl-1D-myo-inositol 4-phosphate. ATP + 1-Phosphatidyl-D-myo-inositol <=> ADP + 1-Phosphatidyl-1D-myo-inositol 4-phosphate (R03361, EC 2.7.1.67). Catalysed by phosphatidylinositol 4-kinase A: LOC100200250 (100200250); phosphatidylinositol 4-kinase type 2: LOC100202046 (100202046); phosphatidylinositol 4-kinase B: LOC100204814 (100204814).
* 1-Phosphatidyl-1D-myo-inositol 4-phosphate => 1-Phosphatidyl-D-myo-inositol 4,5-bisphosphate. ATP + 1-Phosphatidyl-1D-myo-inositol 4-phosphate <=> ADP + 1-Phosphatidyl-D-myo-inositol 4,5-bisphosphate (R03469, EC 2.7.1.68). Catalysed by 1-phosphatidylinositol-4-phosphate 5-kinase: LOC100197010 (100197010).
* 1-Phosphatidyl-D-myo-inositol 4,5-bisphosphate => D-myo-Inositol 1,4,5-trisphosphate + 1,2-Diacyl-sn-glycerol. 1-Phosphatidyl-D-myo-inositol 4,5-bisphosphate + H2O <=> D-myo-Inositol 1,4,5-trisphosphate + 1,2-Diacyl-sn-glycerol (R03435, EC 3.1.4.11). Catalysed by phosphatidylinositol phospholipase C, gamma-1: LOC100212273; phosphatidylinositol phospholipase C, delta: LOC100198602; phosphatidylinositol phospholipase C, beta: plcbh1, plcbh2, LOC100200484.
* D-myo-Inositol 1,4,5-trisphosphate => 1D-myo-Inositol 1,4-bisphosphate. D-myo-Inositol 1,4,5-trisphosphate + H2O <=> 1D-myo-Inositol 1,4-bisphosphate + Orthophosphate (R03394, EC 3.1.3.56). Catalysed by inositol polyphosphate 5-phosphatase INPP5A: LOC101235654 (101235654).
* myo-Inositol 4-phosphate => myo-Inositol. myo-Inositol 4-phosphate + H2O <=> myo-Inositol + Orthophosphate (R01186, EC 3.1.3.25). Catalysed by myo-inositol-1(or 4)-monophosphatase: LOC100207157.
* D-myo-Inositol 1,4,5-trisphosphate => 1D-myo-Inositol 1,3,4,5-tetrakisphosphate. ATP + D-myo-Inositol 1,4,5-trisphosphate <=> ADP + 1D-myo-Inositol 1,3,4,5-tetrakisphosphate (R03433, EC 2.7.1.127). Catalysed by 1D-myo-inositol-triphosphate 3-kinase: LOC100214171 (100214171).
* 1D-myo-Inositol 1,3,4,5-tetrakisphosphate => 1D-myo-Inositol 1,3,4-trisphosphate. 1D-myo-Inositol 1,3,4,5-tetrakisphosphate + H2O <=> 1D-myo-Inositol 1,3,4-trisphosphate + Orthophosphate (R03430, EC 3.1.3.56). Catalysed by inositol polyphosphate 5-phosphatase INPP5A: LOC101235654.
* 1D-myo-Inositol 1,3,4-trisphosphate => 1D-myo-Inositol 1,3,4,6-tetrakisphosphate. ATP + 1D-myo-Inositol 1,3,4-trisphosphate <=> ADP + 1D-myo-Inositol 1,3,4,6-tetrakisphosphate (R03429, EC 2.7.1.159). Catalysed by inositol-1,3,4-trisphosphate 5/6-kinase / inositol-tetrakisphosphate 1-kinase: LOC100204780 (100204780), LOC100211606 (100211606), LOC100215092 (100215092).
* 1D-myo-Inositol 1,3,4,6-tetrakisphosphate => 1D-myo-Inositol 1,3,4,5,6-pentakisphosphate. ATP + 1D-myo-Inositol 1,3,4,6-tetrakisphosphate <=> ADP + 1D-myo-Inositol 1,3,4,5,6-pentakisphosphate (R03478, EC 2.7.1.140). Catalysed by inositol-polyphosphate multikinase: LOC101241397 (101241397).
* 1D-myo-Inositol 1,3,4,5,6-pentakisphosphate => Phytic acid. Phytic acid + ADP <=> 1D-myo-Inositol 1,3,4,5,6-pentakisphosphate + ATP (R05202, EC 2.7.1.158). Catalysed by inositol-pentakisphosphate 2-kinase: LOC101237508 (101237508).
* Phytic acid => 1-Diphosinositol pentakisphosphate. ATP + Phytic acid <=> ADP + 1-Diphosinositol pentakisphosphate (R05799, EC 2.7.4.24). Catalysed by inositol-hexakisphosphate/diphosphoinositol-pentakisphosphate 1-kinase: LOC100198226 (100198226), LOC100205859 (100205859), LOC101238431 (101238431).
* 1-Diphosinositol pentakisphosphate => 1D-myo-Inositol 1,5-bis(diphosphate) 2,3,4,6-tetrakisphosphate. ATP + 1-Diphosinositol pentakisphosphate <=> ADP + 1D-myo-Inositol 1,5-bis(diphosphate) 2,3,4,6-tetrakisphosphate (R10548, EC 2.7.4.21). Catalysed by inositol-hexakisphosphate 5-kinase: LOC100197158 (100197158), LOC100202454 (100202454), LOC100204219 (100204219).
* Phytic acid => 5-PP-InsP5. ATP + Phytic acid <=> ADP + 5-PP-InsP5 (R09087, EC 2.7.4.21). Catalysed by inositol-hexakisphosphate 5-kinase: LOC100197158, LOC100202454, LOC100204219.
* 5-PP-InsP5 => 1D-myo-Inositol 1,5-bis(diphosphate) 2,3,4,6-tetrakisphosphate. ATP + 5-PP-InsP5 <=> ADP + 1D-myo-Inositol 1,5-bis(diphosphate) 2,3,4,6-tetrakisphosphate (R08964, EC 2.7.4.24). Catalysed by inositol-hexakisphosphate/diphosphoinositol-pentakisphosphate 1-kinase: LOC100198226, LOC100205859, LOC101238431.
* 1D-myo-Inositol 1,3,4-trisphosphate => D-myo-Inositol 1,3-bisphosphate. 1D-myo-Inositol 1,3,4-trisphosphate + H2O <=> D-myo-Inositol 1,3-bisphosphate + Orthophosphate (R10950, EC 3.1.3.66). Catalysed by inositol polyphosphate-4-phosphatase: LOC100202677 (100202677).
* 1D-myo-Inositol 1,3,4,5-tetrakisphosphate => 1D-myo-Inositol 1,3,4,5,6-pentakisphosphate. ATP + 1D-myo-Inositol 1,3,4,5-tetrakisphosphate <=> ADP + 1D-myo-Inositol 1,3,4,5,6-pentakisphosphate (R10953, EC 2.7.1.151). Catalysed by inositol-polyphosphate multikinase: LOC101241397.
* D-myo-Inositol 1,4,5-trisphosphate => 1D-myo-Inositol 1,4,5,6-tetrakisphosphate. ATP + D-myo-Inositol 1,4,5-trisphosphate <=> ADP + 1D-myo-Inositol 1,4,5,6-tetrakisphosphate (R05800, EC 2.7.1.151). Catalysed by inositol-polyphosphate multikinase: LOC101241397.
* 1D-myo-Inositol 1,4,5,6-tetrakisphosphate => 1D-myo-Inositol 1,3,4,5,6-pentakisphosphate. ATP + 1D-myo-Inositol 1,4,5,6-tetrakisphosphate <=> ADP + 1D-myo-Inositol 1,3,4,5,6-pentakisphosphate (R05801, EC 2.7.1.151). Catalysed by inositol-polyphosphate multikinase: LOC101241397.
* 1-Phosphatidyl-D-myo-inositol 4,5-bisphosphate => 1-Phosphatidyl-1D-myo-inositol 4-phosphate. 1-Phosphatidyl-D-myo-inositol 4,5-bisphosphate + H2O <=> 1-Phosphatidyl-1D-myo-inositol 4-phosphate + Orthophosphate (R04404, EC 3.1.3.36). Catalysed by inositol polyphosphate 5-phosphatase INPP5B/F: LOC101238065 (101238065); inositol polyphosphate 5-phosphatase INPP5E: LOC100208426 (100208426); synaptojanin: LOC100210418 (100210418).
* 1-Phosphatidyl-1D-myo-inositol 4-phosphate => 1-Phosphatidyl-1D-myo-inositol 3,4-bisphosphate. ATP + 1-Phosphatidyl-1D-myo-inositol 4-phosphate <=> ADP + 1-Phosphatidyl-1D-myo-inositol 3,4-bisphosphate (R05795, EC 2.7.1.154). Catalysed by phosphatidylinositol-4-phosphate 3-kinase: LOC100211167 (100211167).
* 1-Phosphatidyl-1D-myo-inositol 3,4-bisphosphate => 1-Phosphatidyl-1D-myo-inositol 3-phosphate. D-myo-Inositol 3,4-bisphosphate + H2O <=> 1D-myo-Inositol 3-phosphate + Orthophosphate (R04372, EC 3.1.3.66). Catalysed by inositol polyphosphate-4-phosphatase: LOC100202677.
* 1-Phosphatidyl-1D-myo-inositol 3-phosphate => 1-Phosphatidyl-D-myo-inositol. 1-Phosphatidyl-1D-myo-inositol 3-phosphate + H2O <=> 1-Phosphatidyl-D-myo-inositol + Orthophosphate (R03363, EC 3.1.3.67). Catalysed by phosphatidylinositol-3,4,5-trisphosphate 3-phosphatase and dual-specificity protein phosphatase PTEN: LOC100205574 (100205574), LOC101239852 (101239852), LOC105843936 (105843936).
* 1-Phosphatidyl-D-myo-inositol => 1-Phosphatidyl-1D-myo-inositol 3-phosphate. ATP + 1-Phosphatidyl-D-myo-inositol <=> ADP + 1-Phosphatidyl-1D-myo-inositol 3-phosphate (R03362, EC 2.7.1.137, 2.7.1.154). Catalysed by phosphatidylinositol 3-kinase: LOC100215627 (100215627); phosphatidylinositol-4-phosphate 3-kinase: LOC100211167.
* 1-Phosphatidyl-1D-myo-inositol 3-phosphate => 1-Phosphatidyl-1D-myo-inositol 3,5-bisphosphate. ATP + 1-Phosphatidyl-1D-myo-inositol 3-phosphate <=> ADP + 1-Phosphatidyl-1D-myo-inositol 3,5-bisphosphate (R05802, EC 2.7.1.150). Catalysed by 1-phosphatidylinositol-3-phosphate 5-kinase: LOC101240098 (101240098).
* 1-Phosphatidyl-1D-myo-inositol 3,5-bisphosphate => 1-Phosphatidyl-1D-myo-inositol 5-phosphate. 1-Phosphatidyl-1D-myo-inositol 3,5-bisphosphate + H2O <=> 1-Phosphatidyl-1D-myo-inositol 5-phosphate + Orthophosphate (R10928, EC 3.1.3.95). Catalysed by myotubularin-related protein 1/2: LOC100201509 (100201509), LOC100215007 (100215007); myotubularin-related protein 3/4: LOC101236024 (101236024); myotubularin-related protein 6/7/8: LOC100205727 (100205727).
* 1-Phosphatidyl-1D-myo-inositol 5-phosphate => 1-Phosphatidyl-D-myo-inositol 4,5-bisphosphate. ATP + 1-Phosphatidyl-1D-myo-inositol 5-phosphate <=> ADP + 1-Phosphatidyl-D-myo-inositol 4,5-bisphosphate (R05803, EC 2.7.1.149). Catalysed by 1-phosphatidylinositol-5-phosphate 4-kinase: LOC100204551 (100204551).
* 1-Phosphatidyl-D-myo-inositol 4,5-bisphosphate => Phosphatidylinositol-3,4,5-trisphosphate. ATP + 1-Phosphatidyl-D-myo-inositol 4,5-bisphosphate <=> ADP + Phosphatidylinositol-3,4,5-trisphosphate (R04545, EC 2.7.1.153). Catalysed by phosphatidylinositol-4,5-bisphosphate 3-kinase catalytic subunit alpha/beta/delta: LOC100210375 (100210375).
* Phosphatidylinositol-3,4,5-trisphosphate => 1-Phosphatidyl-D-myo-inositol 4,5-bisphosphate. Phosphatidylinositol-3,4,5-trisphosphate + H2O <=> 1-Phosphatidyl-D-myo-inositol 4,5-bisphosphate + Orthophosphate (R04513, EC 3.1.3.67). Catalysed by phosphatidylinositol-3,4,5-trisphosphate 3-phosphatase and dual-specificity protein phosphatase PTEN: LOC100205574, LOC101239852, LOC105843936.
* 1-Phosphatidyl-D-myo-inositol 4,5-bisphosphate => 1-Phosphatidyl-1D-myo-inositol 5-phosphate. 1-Phosphatidyl-D-myo-inositol 4,5-bisphosphate + H2O <=> 1-Phosphatidyl-1D-myo-inositol 5-phosphate + Orthophosphate (R08981, EC 3.1.3.78). Catalysed by phosphatidylinositol-4,5-bisphosphate 4-phosphatase: LOC100208471 (100208471).
* Phosphatidylinositol-3,4,5-trisphosphate => 1-Phosphatidyl-1D-myo-inositol 3,4-bisphosphate. Phosphatidylinositol-3,4,5-trisphosphate + H2O <=> 1-Phosphatidyl-1D-myo-inositol 3,4-bisphosphate + Orthophosphate (R09827, EC 3.1.3.36, 3.1.3.86). Catalysed by inositol polyphosphate 5-phosphatase INPP5B/F: LOC101238065; phosphatidylinositol-3,4,5-trisphosphate 5-phosphatase 2: LOC100212864 (100212864); inositol polyphosphate 5-phosphatase INPP5E: LOC100208426; synaptojanin: LOC100210418.
* 1-Phosphatidyl-1D-myo-inositol 4-phosphate => 1,2-Diacyl-sn-glycerol + 1D-myo-Inositol 1,4-bisphosphate. 1-Phosphatidyl-1D-myo-inositol 4-phosphate + H2O <=> 1D-myo-Inositol 1,4-bisphosphate + 1,2-Diacyl-sn-glycerol (R10952, EC 3.1.4.11). Catalysed by phosphatidylinositol phospholipase C, gamma-1: LOC100212273; phosphatidylinositol phospholipase C, delta: LOC100198602; phosphatidylinositol phospholipase C, beta: plcbh1, plcbh2, LOC100200484.
* 1-Phosphatidyl-1D-myo-inositol 4-phosphate => 1-Phosphatidyl-D-myo-inositol. 1-Phosphatidyl-1D-myo-inositol 4-phosphate + H2O <=> 1-Phosphatidyl-D-myo-inositol + Orthophosphate (R11680, EC 3.1.3.-). Catalysed by phosphatidylinositol 4-phosphatase: LOC100212923 (100212923); phosphatidylinositol 4-phosphatase: LOC101239667 (101239667).
* 1-Phosphatidyl-D-myo-inositol => 1-Phosphatidyl-1D-myo-inositol 5-phosphate. ATP + 1-Phosphatidyl-D-myo-inositol <=> ADP + 1-Phosphatidyl-1D-myo-inositol 5-phosphate (R10951, EC 2.7.1.150). Catalysed by 1-phosphatidylinositol-3-phosphate 5-kinase: LOC101240098.

[Other genes on the map]
* LOC100202845 (100202845): inositol monophosphatase 3 isoform X1 [K15759; EC 3.1.3.7]
* LOC100202979 (100202979): inositol 1,4,5-trisphosphate-gated calcium channel ITPR1 isoform X1 [K04958]
* LOC100198807 (100198807): calmodulin-A isoform X1 [K02183]
* LOC100200401 (100200401): uncharacterized protein LOC100200401 [K02183]
* LOC100200547 (100200547): calmodulin-A [K02183]
* LOC100201198 (100201198): calmodulin, striated muscle isoform X1 [K02183]
* LOC100203072 (100203072): uncharacterized protein LOC100203072 isoform X1 [K02183]
* LOC100203213 (100203213): calmodulin [K02183]
* LOC100203928 (100203928): calmodulin isoform X1 [K02183]
* LOC100205719 (100205719): neo-calmodulin isoform X1 [K02183]
* LOC100208382 (100208382): calmodulin-A isoform X1 [K02183]
* LOC100209403 (100209403): uncharacterized protein LOC100209403 isoform X1 [K02183]
* LOC100210377 (100210377): uncharacterized protein LOC100210377 [K02183]
* LOC100210515 (100210515): calmodulin, striated muscle isoform X1 [K02183]
* LOC100211011 (100211011): calmodulin isoform X1 [K02183]
* LOC100212129 (100212129): neo-calmodulin isoform X1 [K02183]
* LOC100214948 (100214948): calmodulin-A isoform X1 [K02183]
* LOC100215014 (100215014): calmodulin-A isoform X1 [K02183]
* LOC100215550 (100215550): uncharacterized protein LOC100215550 [K02183]
* LOC100215605 (100215605): neo-calmodulin [K02183]
* LOC100215780 (100215780): calmodulin-A isoform X1 [K02183]
* LOC100215966 (100215966): calmodulin-A isoform X1 [K02183]
* LOC101234940 (101234940): uncharacterized protein LOC101234940 isoform X1 [K02183]
* LOC101238550 (101238550): neo-calmodulin isoform X1 [K02183]
* LOC105843625 (105843625): uncharacterized protein LOC105843625 isoform X1 [K02183]
* LOC105845059 (105845059): calmodulin-beta isoform X1 [K02183]
* LOC105848620 (105848620): calmodulin-beta [K02183]

The pathway described above: Phosphatidylinositol signaling system - Hydra vulgaris (swiftwater hydra)
KEGG pathway hmg04070
Class: Environmental Information Processing > Signal transduction
